Glycosphingolipid biosynthesis - ganglio series - Actinidia eriantha (wild kiwifruit)
KEGG pathway aew00604
Organism: Actinidia eriantha (wild kiwifruit) (Eukaryotes > Plants > Eudicots > Actinidiaceae)
The steps and any description are KEGG's general ones. This genome's genes are matched to them by orthology.
Class: Metabolism > Glycan biosynthesis and metabolism

Reactions
GM2 => GM3. GM2 + H2O <=> GM3 + N-Acetyl-D-galactosamine (R06004, EC 3.2.1.52). Catalysed by hexosaminidase: HEXO3 (130753419), 130764498, 130773559, 130782193, 130794708.
